# Hpgds
Organism: Mus musculus (translated from human by orthology)
Identifier: Q9JHF7
Protein name: Hematopoietic prostaglandin D synthase

Regulation collected from pathway and interaction resources:
1. Signalling regulators without a cited paper, each activates Hpgds: Grk2, Mapk1, Prkca, Rpl23, Tymp [Wang]
2. Mitf (Microphthalmia-associated transcription factor) induces transcription of Hpgds [ExTRI, GEREDB, TFactS; PMID 15375155, 1999537]
3. Ar (Androgen receptor) regulates transcription of Hpgds [HTRIdb; PMID 20610535]
4. Foxp3 (Forkhead box protein P3) regulates transcription of Hpgds [HTRIdb; PMID 20554955]
5. Pou2f1 induces transcription of Hpgds [DoRothEA-A, ExTRI, HTRI, HTRIdb, NTNU.Curated, RegNetwork, TRED, TRRUST, DoRothEA confidence A; PMID 10998423]
6. Sox9 (Transcription factor SOX-9) induces transcription of Hpgds [ExTRI, NTNU.Curated; PMID 17277314]
7. Binding partners, no direction known: Arrdc3 [HuRI, IntAct; PMID 25416956, 32296183]; Hpgds [BioGRID, HINT, HPRD, Lit-BM-17; PMID 18341273, 22418579, 12627223, 15113825, 16547010, 19939518, 22546671, 25978964, 30121213, 33059303, 33991628]